Lipoprotein biosynthesis (signal peptide cleavage) in Candidatus Protofrankia californiensis

Class: Protein modification. Proteins placed by automatic annotation (unreviewed entries).

Other members. Genes: lspA (FDG2_4645, A0A1C3P794)
